# Quorum sensing - Streptomyces albidoflavus
KEGG pathway salb02024
Organism: Streptomyces albidoflavus (Prokaryotes > Bacteria > Actinomycetota > Streptomyces)
The steps and any description are KEGG's general ones. This genome's genes are matched to them by orthology.
Class: Cellular Processes > Cellular community - prokaryotes

[Genes]
XNR_4836: Anthranilate synthase component I [K01657; EC 4.1.3.27]
XNR_3783: LasA protease [K08642; EC 3.4.24.-]
XNR_0595: PlmI [K01626; EC 2.5.1.54]
XNR_4763: 2-dehydro-3-deoxyphosphoheptonate aldolase [K01626; EC 2.5.1.54]
XNR_0597: Phenazine biosynthesis protein PhzD [K20261; EC 3.3.2.15]
XNR_0598: Phenazine biosynthesis protein PhzE [K13063; EC 2.6.1.86]
XNR_4762: Anthranilate synthase [K13063; EC 2.6.1.86]
XNR_0998: turgor pressure regulator [K07667]
XNR_1367: Two-component response regulator KdpE [K07667]
XNR_0119: Glutamate decarboxylase [K01580; EC 4.1.1.15]
XNR_4602: Glutamate decarboxylase [K01580; EC 4.1.1.15]
XNR_4875: Branched chain amino acid binding protein [K01999]
XNR_5877: Extracellular ligand-binding receptor [K01999]
XNR_2254: Lipoprotein [K01999]
XNR_4874: Branched chain amino acid transport permease [K01997]
XNR_5876: ABC-type branched-chain amino acid transport system, permease component [K01997]
XNR_4873: Branched chain amino acid transport permease [K01998]
XNR_4872: Branched-chain amino acid ABC transporter ATP-binding protein [K01995]
XNR_5875: branched-chain amino acid ABC transporter ATP-binding protein [K01995]
XNR_4871: Branched-chain amino acid ABC transporter ATP-binding protein [K01996]
XNR_5874: ABC transporter related protein [K01996]
XNR_0583: acyl-CoA synthase [K01897; EC 6.2.1.3]
XNR_0345: Long-chain-fatty-acid--CoA ligase [K01897; EC 6.2.1.3]
XNR_0403: Long-chain-fatty-acid--CoA ligase [K01897; EC 6.2.1.3]
XNR_4377: Acyl-CoA synthetase [K01897; EC 6.2.1.3]
XNR_3583: Acyl-CoA synthetase [K01897; EC 6.2.1.3]
XNR_4749: Acyl-CoA synthetase [K01897; EC 6.2.1.3]
XNR_5131: Acyl-CoA synthetase [K01897; EC 6.2.1.3]
XNR_2728: Transcriptional regulator, Crp/Fnr family [K10914]
XNR_3719: transcriptional regulator, Crp/Fnr family [K10914]
XNR_3968: Serine or threonine kinase [K20333]
XNR_5405: Riboflavin biosynthesis protein RibD [K11752; EC 3.5.4.26, 1.1.1.193]
XNR_1700: Peptide transport system secreted peptide-binding protein [K15580]
XNR_1695: Oligopeptide ABC transporter, periplasmic oligopeptide-binding protein OppA [K15580]
XNR_1699: Dipeptide transport system permease protein DppB [K15581]
XNR_1694: Oligopeptide transport system permease protein OppB [K15581]
XNR_1698: Oligopeptide transport system permease protein OppC [K15582]
XNR_1693: Oligopeptide transport system permease protein OppC [K15582]
XNR_1697: Oligopeptide transport ATP-binding protein OppD [K15583]
XNR_1692: Oligopeptide transport ATP-binding protein OppD [K15583]
XNR_1696: Oligopeptide transport ATP-binding protein OppF [K10823]
XNR_1691: Oligopeptide transport ATP-binding protein OppF [K10823]
XNR_0863: ABC transporter, periplasmic solute-binding protein [K02035]
XNR_1135: Oligopeptide ABC transporter, periplasmic oligopeptide-binding protein OppA [K02035]
XNR_1159: Dipeptide-binding ABC transporter, periplasmic substrate-binding component [K02035]
XNR_1355: Dipeptide-binding ABC transporter, periplasmic substrate-binding component [K02035]
XNR_1703: Lipoprotein [K02035]
XNR_2563: Solute-binding lipoprotein [K02035]
XNR_5494: Solute binding transport lipoprotein [K02035]
XNR_5798: Dipeptide ABC transporter, membrane component [K02035]
XNR_5820: Substrate binding protein [K02035]
XNR_5173: Lipoprotein oligopeptide binding protein [K02035]
XNR_0861: peptide ABC transporter permease protein [K02033]
XNR_1136: Oligopeptide transport system permease protein OppB [K02033]
XNR_1158: Binding-protein-dependent transport system innermembrane component [K02033]
XNR_1354: Dipeptide transport system permease protein DppB [K02033]
XNR_2562: ABC-type dipeptide/oligopeptide/nickel transportsystems, permease component [K02033]
XNR_5799: ABC transporter permease [K02033]
XNR_5821: Transport permease [K02033]
XNR_1137: Dipeptide transport system permease protein DppC [K02034]
XNR_1157: Binding-protein-dependent transport system innermembrane component [K02034]
XNR_1353: Dipeptide transport system permease protein DppC [K02034]
XNR_5800: Peptide/opine/nickel uptake family ABC transporter [K02034]
XNR_5822: Transport permease [K02034]
XNR_0860: ABC-type dipeptide/oligopeptide/nickel transportsystems, permease component [K02034]
XNR_0859: Oligopeptide/dipeptide ABC transporter, ATPase subunit [K02031]
XNR_1138: Oligopeptide transport ATP-binding protein OppD [K02031]
XNR_1156: Oligopeptide transport ATP-binding protein OppD [K02031]
XNR_1352: Oligopeptide transport ATP-binding protein OppD [K02031]
XNR_5801: ABC peptide transporter [K02031]
XNR_5823: ABC transporter ATP-binding protein [K02031]
XNR_5824: ABC transporter ATP-binding protein [K02032]
XNR_1351: Oligopeptide transport ATP-binding protein OppF [K02032]
XNR_1753: Preprotein translocase subunit YidC [K03217]
XNR_3001: Membrane protein oxaA [K03217]
XNR_0313: Bifunctional preprotein translocase subunit SecD/SecF [K12257]
XNR_3705: Preprotein translocase subunit SecE [K03073]
XNR_4922: Preprotein translocase subunit SecG [K03075]
XNR_3749: Preprotein translocase secY subunit [K03076]
XNR_5336: Secreted protein [K03210]
XNR_1887: Protein export cytoplasm protein SecA ATPase RNAhelicase [K03070; EC 7.4.2.8]
XNR_1227: Signal recognition particle receptor protein FtsY (alpha subunit) [K03110]
XNR_1221: Signal recognition particle, subunit Ffh SRP54 [K03106; EC 3.6.5.4]
